FAD biosynthesis in Deinococcus peraridilitoris DSM 19664

Class: Cofactor biosynthesis. Proteins placed by automatic annotation (unreviewed entries).

Sub-pathway: FAD from FMN
Step 1 of 1: FAD synthase (EC 2.7.7.2); riboflavin kinase (EC 2.7.1.26). Genes: Deipe_0204 (K9ZY04)
  FMN + ATP + H(+) = FAD + diphosphate [RHEA:17237]
  riboflavin + ATP = FMN + ADP + H(+) [RHEA:14357]
